Organism: Candidatus Protochlamydia naegleriophila. Proteins placed by automatic annotation (unreviewed entries).

Sub-pathway: protein N(6)-(lipoyl)lysine from octanoyl-[acyl-carrier-protein]
Step 2 of 2: lipoyl synthase (EC 2.8.1.8). Genes: lipA (PNK_0144, A0A0U5JDD4)
  [[Fe-S] cluster scaffold protein carrying a second [4Fe-4S](2+) cluster] + N(6)-octanoyl-L-lysyl-[protein] + 2 oxidized [2Fe-2S]-[ferredoxin] + 2 S-adenosyl-L-methionine + 4 H(+) = [[Fe-S] cluster scaffold protein] + N(6)-[(R)-dihydrolipoyl]-L-lysyl-[protein] + 4 Fe(3+) + 2 hydrogen sulfide + 2 5'-deoxyadenosine + 2 L-methionine + 2 reduced [2Fe-2S]-[ferredoxin] [RHEA:16585]

Pathway: protein lipoylation via endogenous pathway (protein modification) in Candidatus Protochlamydia naegleriophila.
